A KEGG organism pathway
Organism: Ostreococcus lucimarinus (Eukaryotes > Plants > Green algae > Mamiellophyceae)
The steps and any description are KEGG's general ones. This genome's genes are matched to them by orthology.

## Reaction sequence 1 (genes listed for only part of it)
(1) GTP => 2,5-Diamino-6-(5-phospho-D-ribosylamino)pyrimidin-4(3H)-one. GTP + 4 H2O <=> Formate + 2,5-Diamino-6-(5-phospho-D-ribosylamino)pyrimidin-4(3H)-one + 2 Orthophosphate (R00425, EC 3.5.4.25). Catalysed by 3,4-dihydroxy 2-butanone 4-phosphate synthase / GTP cyclohydrolase II: OSTLU_87976.
(2) 2,5-Diamino-6-(5-phospho-D-ribosylamino)pyrimidin-4(3H)-one => 5-Amino-6-(5'-phosphoribosylamino)uracil. Reaction R03459. No gene is listed for this step.
(3) 5-Amino-6-(5'-phosphoribosylamino)uracil => 5-Amino-6-(5'-phospho-D-ribitylamino)uracil. Reaction R03458. No gene is listed for this step.
(4) 5-Amino-6-(5'-phospho-D-ribitylamino)uracil => 5-Amino-6-(1-D-ribitylamino)uracil. 5-Amino-6-(5'-phospho-D-ribitylamino)uracil + H2O <=> 5-Amino-6-(1-D-ribitylamino)uracil + Orthophosphate (R07280, EC 3.1.3.104). Catalysed by 5-amino-6-(5-phospho-D-ribitylamino)uracil phosphatase: isr (OSTLU_119473).
(5) New starting compound: D-Ribulose 5-phosphate => L-3,4-Dihydroxybutan-2-one 4-phosphate. D-Ribulose 5-phosphate <=> L-3,4-Dihydroxybutan-2-one 4-phosphate + Formate (R07281, EC 4.1.99.12). Catalysed by 3,4-dihydroxy 2-butanone 4-phosphate synthase / GTP cyclohydrolase II: OSTLU_87976.
(6) 5-Amino-6-(1-D-ribitylamino)uracil + L-3,4-Dihydroxybutan-2-one 4-phosphate => 6,7-Dimethyl-8-(D-ribityl)lumazine. Reaction R04457. No gene is listed for this step.
(7) 6,7-Dimethyl-8-(D-ribityl)lumazine => Riboflavin. 2 6,7-Dimethyl-8-(D-ribityl)lumazine <=> Riboflavin + 5-Amino-6-(1-D-ribitylamino)uracil (R00066, EC 2.5.1.9). Catalysed by riboflavin synthase: OSTLU_8148.
(8) Riboflavin => FMN. ATP + Riboflavin <=> ADP + FMN (R00549, EC 2.7.1.26). Catalysed by riboflavin kinase: OSTLU_9092; riboflavin kinase / FMN hydrolase: OSTLU_29210.
(9) FMN => FAD. ATP + FMN <=> Diphosphate + FAD (R00161, EC 2.7.7.2). Catalysed by FAD synthetase: OSTLU_5377.

## Further reactions
* FMN => Riboflavin. FMN + H2O <=> Riboflavin + Orthophosphate (R00548, EC 3.1.3.102). Catalysed by riboflavin kinase / FMN hydrolase: OSTLU_29210.
* Prenol => Dimethylallyl phosphate. Prenol + ATP <=> Dimethylallyl phosphate + ADP (R12897, EC 2.7.1.-). Catalysed by hydroxyethylthiazole kinase: OSTLU_26755.

Name of this pathway: Riboflavin metabolism - Ostreococcus lucimarinus
KEGG pathway olu00740
Class: Metabolism > Metabolism of cofactors and vitamins
